Neisseria meningitidis M25438

Carbohydrate-active enzymes of this genome, by CAZy family (locus or protein name [GenBank protein]).
Taxonomy ID: 487
Lineage: cellular organisms; Bacteria; Pseudomonadati; Pseudomonadota; Betaproteobacteria; Neisseriales; Neisseriaceae; Neisseria
Glycoside Hydrolases (GH) in 9 proteins; GlycosylTransferases (GT) in 24 proteins; Carbohydrate Esterases (CE) in 1 proteins; Carbohydrate-Binding Modules (CBM) in 3 proteins

GH3 (1): A6L93_10900 [ANX53796.1]
GH23 (2): A6L93_06180 [ANX52988.1]; A6L93_03445 [ANX52529.1]
GH23+CBM50+CBM50 (1): A6L93_07045 [ANX53138.1]
GH65 (1): A6L93_04145 [ANX52650.1]
GH102 (1): A6L93_02130 [ANX52315.1]
GH103 (1): A6L93_07125 [ANX53154.1]
GH108 (1): A6L93_08200 [ANX53336.1]
GHnc (1): A6L93_00775 [ANX52081.1]
GT2 (4): A6L93_07395 (fragment) [ANX53199.1]; A6L93_07390 (fragment) [ANX53198.1]; A6L93_04925 [ANX52790.1]; A6L93_03555 [ANX52549.1]
GT4 (5): A6L93_09275 (fragment) [ANX53988.1]; A6L93_01035 [ANX53865.1]; A6L93_04920 [ANX52789.1]; A6L93_00055 (fragment) [ANX51956.1]; A6L93_00040 [ANX51954.1]
GT4+GT97 (1): A6L93_01895 [ANX52278.1]
GT9 (2): A6L93_05845 [ANX52934.1]; A6L93_02300 [ANX52340.1]
GT19 (1): A6L93_01175 [ANX52148.1]
GT25 (2): A6L93_03570 [ANX52552.1]; A6L93_03560 [ANX52550.1]
GT28 (1): A6L93_04330 [ANX52682.1]
GT30 (1): A6L93_02200 [ANX52324.1]
GT51 (2): A6L93_11205 [ANX53847.1]; A6L93_03980 [ANX52621.1]
GT52 (1): A6L93_08745 [ANX53426.1]
GT104 (1): A6L93_08660 [ANX53413.1]
GT107+GT107 (1): A6L93_01820 (fragment) [ANX53873.1]
GT119 (1): A6L93_04325 [ANX53906.1]
CE11 (1): A6L93_02180 [ANX52321.1]
CBM50 (1): A6L93_01660 [ANX52234.1]
CBM50+CBM50 (1): A6L93_06065 [ANX52970.1]